One subsystem of EMBL GEMs Weissella halotolerans DSM 20190, a genome-scale metabolic model of Weissella halotolerans DSM 20190: 15 reactions and 2 genes.
The model file names no subsystems; reactions are grouped by the subsystem or pathway that their identifiers have in BiGG, VMH, KEGG or MetaCyc, so a group may be only a fragment of its pathway.

1. 3-deoxy -D-manno-octulosonic -acid 8-phosphate synthase, EC 2.5.1.55
   D-Arabinose 5-phosphate + H2O + Phosphoenolpyruvate -> 3-Deoxy-D-manno-octulosonate 8-phosphate + Phosphate  (cytosol)

2. 3-deoxy-manno-octulosonate-8-phosphatase, EC 3.1.3.45
   H2O + 3-Deoxy-D-manno-octulosonate 8-phosphate -> 3-Deoxy-D-manno-2-octulosonate + Phosphate  (cytosol)

3. UDP-N-acetylglucosamine acyltransferase, EC 2.3.1.129
   (R)-3-Hydroxytetradecanoyl-[acyl-carrier protein] + UDP-N-acetyl-D-glucosamine <-> Acyl carrier protein + UDP-3-O-(3-hydroxytetradecanoyl)-N-acetylglucosamine  (cytosol)

4. UDP-3-O-acetylglucosamine deacetylase, EC 3.5.1.108
   H2O + UDP-3-O-(3-hydroxytetradecanoyl)-N-acetylglucosamine -> Acetate + UDP-3-O-(3-hydroxytetradecanoyl)-D-glucosamine  (cytosol)

5. UDP-3-O-(3-hydroxymyristoyl)glucosamine acyltransferase, EC 2.3.1.191
   (R)-3-Hydroxytetradecanoyl-[acyl-carrier protein] + UDP-3-O-(3-hydroxytetradecanoyl)-D-glucosamine -> Acyl carrier protein + H+ + UDP-2,3-bis(3-hydroxytetradecanoyl)glucosamine  (cytosol)

6. Lipid A disaccaride synthase, EC 2.4.1.182
   2,3-Bis(3-hydroxytetradecanoyl)-beta-D-glucosaminyl 1-phosphate + UDP-2,3-bis(3-hydroxytetradecanoyl)glucosamine -> H+ + Lipid A Disaccharide + UDP  (cytosol)

7. Tetraacyldisaccharide 4'kinase, EC 2.7.1.130
   ATP + Lipid A Disaccharide -> ADP + H+ + 2,3,2'3'-Tetrakis(beta-hydroxymyristoyl)-D-glucosaminyl-1,6-beta-D-glucosamine 1,4'-bisphosphate  (cytosol)

8. 3-deoxy-D-manno-octulosonic acid transferase, EC 2.4.99.12
   CMP-3-deoxy-D-manno-octulosonate + 2,3,2'3'-Tetrakis(beta-hydroxymyristoyl)-D-glucosaminyl-1,6-beta-D-glucosamine 1,4'-bisphosphate -> CMP + H+ + KDO-lipid IV(A)  (cytosol)

9. 3-deoxy-D-manno-octulosonic acid transferase, EC 2.4.99.13
   CMP-3-deoxy-D-manno-octulosonate + KDO-lipid IV(A) -> CMP + H+ + KDO(2)-lipid IV(A)  (cytosol)

10. Endotoxin Synthesis (lauroyl transferase), EC 2.3.1.241
   Dodecanoyl-ACP (n-C12:0ACP) + KDO(2)-lipid IV(A) -> Acyl carrier protein + KDO(2)-lipid IV(A) with laurate  (cytosol)

11. Endotoxin Synthesis (myristoyl transferase), EC 2.3.1.243
   KDO(2)-lipid IV(A) with laurate + Myristoyl-ACP (n-C14:0ACP) -> Acyl carrier protein + KDO(2)-lipid (A)  (cytosol)

12. Lipid A transport via ABC system (periplasm)
   ATP [cytosol] + H2O [cytosol] + KDO(2)-lipid (A) [cytosol] -> ADP [cytosol] + H+ [cytosol] + Phosphate [cytosol] + KDO(2)-lipid (A) [periplasm]
   Genes: WP_022791604.1 or WP_022791605.1

13. Phosphoethanolamine transferase (c-C16:1)
   KDO(2)-lipid (A) + Phosphatidylethanolamine (dioctadec-11-enoyl, n-C18:1) -> 1,2-Diacyl-sn-glycerol (dioctadec-11-enoyl, n-C18:1) + Phosphoethanolamine KDO(2)-lipid (A)  (periplasm)

14. Phosphoethanolamine lipid A transport via vector (periplasm to extracellular)
   Phosphoethanolamine KDO(2)-lipid (A) [periplasm] -> Phosphoethanolamine KDO(2)-lipid (A) [extracellular space]

15. UDP-sugar hydrolase, EC 3.6.1.54
   H2O + UDP-2,3-bis(3-hydroxytetradecanoyl)glucosamine -> 2 H+ + 2,3-Bis(3-hydroxytetradecanoyl)-beta-D-glucosaminyl 1-phosphate + UMP  (cytosol)

Subsystem: Lipopolysaccharide Biosynthesis / Recycling